Pathway: Mismatch repair - Pseudomonas brenneri
KEGG pathway pbre03430
Organism: Pseudomonas brenneri (Prokaryotes > Bacteria > other Gammaproteobacteria > Pseudomonas)
The steps and any description are KEGG's general ones. This genome's genes are matched to them by orthology.
Class: Genetic Information Processing > Replication and repair

DNA mismatch repair (MMR) is a highly conserved biological pathway that plays a key role in maintaining genomic stability. MMR corrects DNA mismatches generated during DNA replication, thereby preventing mutations from becoming permanent in dividing cells. MMR also suppresses homologous recombination and was recently shown to play a role in DNA damage signaling. Defects in MMR are associated with genome-wide instability, predisposition to certain types of cancer including HNPCC, resistance to certain chemotherapeutic agents, and abnormalities in meiosis and sterility in mammalian systems. The Escherichia coli MMR pathway has been extensively studied and is well characterized. In E. coli, the mismatch-activated MutS-MutL-ATP complex licenses MutH to incise the nearest unmethylated GATC sequence. UvrD and an exonuclease generate a gap. This gap is filled by pol III and DNA ligase. The GATC sites are then methylated by Dam. Several human MMR proteins have been identified based on their homology to E. coli MMR proteins. These include human homologs of MutS and MutL. Although E. coli MutS and MutL proteins are homodimers, human MutS and MutL homologs are heterodimers. The role of hemimethylated dGATC sites as a signal for strand discrimination is not conserved from E. coli to human. Human MMR is presumed to be nick-directed in vivo, and is thought to discriminate daughter and template strands using a strand-specific nick.

Genes
* mutS (QDY63_23425): (GenBank) DNA mismatch repair protein MutS [K03555]
* mutL (QDY63_03915): (GenBank) DNA mismatch repair endonuclease MutL [K03572]
* uvrD (QDY63_00640): (GenBank) DNA helicase II [K03657; EC 5.6.2.4]
* QDY63_17950: ATP-dependent helicase [K03657; EC 5.6.2.4]
* sbcB (QDY63_22795): (GenBank) exodeoxyribonuclease I [K01141; EC 3.1.11.1]
* xseA (QDY63_06680): (GenBank) exodeoxyribonuclease VII large subunit [K03601; EC 3.1.11.6]
* QDY63_26155: exodeoxyribonuclease VII small subunit [K03602; EC 3.1.11.6]
* recJ (QDY63_06935): (GenBank) single-stranded-DNA-specific exonuclease RecJ [K07462; EC 3.1.-.-]
* QDY63_26570: single-stranded DNA-binding protein [K03111]
* dnaE (QDY63_07290): (GenBank) DNA polymerase III subunit alpha [K02337; EC 2.7.7.7]
* dnaN (QDY63_01345): (GenBank) DNA polymerase III subunit beta [K02338; EC 2.7.7.7]
* dnaX (QDY63_20915): (GenBank) DNA polymerase III subunit gamma/tau [K02343; EC 2.7.7.7]
* holA (QDY63_25860): (GenBank) DNA polymerase III subunit delta [K02340; EC 2.7.7.7]
* QDY63_21525: DNA polymerase III subunit delta' [K02341; EC 2.7.7.7]
* dnaQ (QDY63_16590): (GenBank) DNA polymerase III subunit epsilon [K02342; EC 2.7.7.7]
* QDY63_25695: 3'-5' exonuclease [K02342; EC 2.7.7.7]
* QDY63_27475: 3'-5' exonuclease [K02342; EC 2.7.7.7]
* QDY63_23975: DNA polymerase III subunit chi [K02339; EC 2.7.7.7]
* ligA (QDY63_20955): (GenBank) NAD-dependent DNA ligase LigA [K01972; EC 6.5.1.2]
* ligB (QDY63_27895): (GenBank) NAD-dependent DNA ligase LigB [K01972; EC 6.5.1.2]
* QDY63_26110: DNA adenine methylase [K06223; EC 2.1.1.72]
